Biotin metabolism - Garra rufa (doctor fish)
KEGG pathway grf00780
Organism: Garra rufa (doctor fish) (Eukaryotes > Animals > Fishes > Cypriniformes)
Projected from a reference pathway through KEGG orthologs, so not all of it need apply to this organism.
Class: Metabolism > Metabolism of cofactors and vitamins

Biotin (vitamin H or vitamin B7) is the essential cofactor of biotin-dependent carboxylases, such as pyruvate carboxylase and acetyl-CoA carboxylase. Mammals cannot synthesize biotin, while in bacteria, fungi, and plants it is synthesized from pimelate thioester through different pathways. In E. coli and many organisms, pimelate thioester is derived from malonyl-ACP. The pathway starts with the methylation to malonyl-ACP methyl ester, followed by the fatty acid chain elongation cycle to form pimeloyl-ACP methyl ester, which is then demethylated to form pimeloyl-ACP. Pimeloyl-ACP is converted to biotin through the final four steps in the biotin bicyclic ring assembly, which are conserved among biotin-producing organisms. In B. subtilis, biotin is derived from pimeloyl-ACP formed by oxidative cleavage of long-chain acyl-ACPs. Some bacteria synthesize biotin from pimeloyl-CoA derived from pimelate. Biotin is covalently attached to biotin-dependent carboxylase by biotin protein ligase, also known as holocarboxylase synthase in mammals, to form an active holocarboxylase. After degradation of the biotinylated carboxylase into biocytin, it is further degraded by biotinidase to release free biotin, which is recycled in holocarboxylase synthesis. Biotin is catabolized by beta-oxidation of the valeric acid side chain or oxidation of sulfur in the heterocyclic ring.

Reactions:
- Malonyl-[acp] methyl ester => 3-Ketoglutaryl-[acp] methyl ester. Malonyl-[acp] methyl ester + Malonyl-[acyl-carrier protein] <=> 3-Ketoglutaryl-[acp] methyl ester + CO2 + Acyl-carrier protein (R10115, EC 2.3.1.179). Catalysed by 3-oxoacyl-[acyl-carrier-protein] synthase II: oxsm (141290042).
- Glutaryl-[acp] methyl ester => 3-Ketopimeloyl-[acp] methyl ester. Glutaryl-[acp] methyl ester + Malonyl-[acyl-carrier protein] <=> 3-Ketopimeloyl-[acp] methyl ester + CO2 + Acyl-carrier protein (R10119, EC 2.3.1.179). Catalysed by 3-oxoacyl-[acyl-carrier-protein] synthase II: oxsm.
- Biotin => Biotinyl-5'-AMP. ATP + Biotin <=> Diphosphate + Biotinyl-5'-AMP (R01074, EC 6.3.4.10, 6.3.4.11, 6.3.4.15, 6.3.4.9). Catalysed by biotin---protein ligase: hlcs (141299445).
- Biotinyl-5'-AMP => Holo-[carboxylase]. Biotinyl-5'-AMP + Apo-[carboxylase] <=> AMP + Holo-[carboxylase] (R05145, EC 6.3.4.10, 6.3.4.11, 6.3.4.15, 6.3.4.9). Catalysed by biotin---protein ligase: hlcs.
